One subsystem of 2497436.3 (emmamglass/ProbioticsAndWomensHealth), a genome-scale metabolic model of Enterobacter quasiroggenkampii: 17 reactions and 21 genes.
The model file names no subsystems; reactions are grouped by the subsystem or pathway that their identifiers have in BiGG, VMH, KEGG or MetaCyc, so a group may be only a fragment of its pathway.
The model names genes by KEGG entries, such as gak:X907_2014. These are probably homologs, not this organism's own genes.

1. N-Methylhistamine:Oxygen Oxidoreductase (Deaminating) (Copper-Containing), EC 1.4.3.4
   3-Methylhistamine + H2O + O2 => Methylimidazoleacetaldehyde + NH3 + H2O2  (cytosol)
   Genes: gak:X907_2014

2. 4-imidazolone-5-propanoate amidohydrolase, EC 3.5.2.7
   4-Imidazolone-5-propanoate + H2O => N-Formimino-L-glutamate  (cytosol)
   Genes: tphg:FUT81_04240 or lni:CWR52_05625

3. N-Formimino-L-glutamate iminohydrolase, EC 3.5.3.13
   H2O + N-Formimino-L-glutamate <=> N-Formyl-L-glutamate + NH3  (cytosol)
   Genes: mno:Mnod_1040

4. Phosphoribosyladenosine Triphosphate:Pyrophosphate Phosphoribosyltransferase, EC 2.4.2.17
   ATP + PRPP => PPi + H+ + Phosphoribosyl-ATP  (cytosol)
   Genes: enc:ECL_03339

5. Phosphoribosyl-Atp Pyrophosphatase, EC 3.6.1.31
   Phosphoribosyl-ATP + H2O => Phosphoribosyl-AMP + PPi + 2 H+  (cytosol)
   Genes: ern:BFV67_14100 or vff:VITFI_CDS0187

6. 1-(5-phospho-D-ribosyl)-AMP 1,6-hydrolase, EC 3.5.4.19
   H2O + Phosphoribosyl-AMP <=> phosphoribosylformiminoaicar-phosphate  (cytosol)
   Genes: ern:BFV67_14100 or vff:VITFI_CDS0187

7. 1-(5-Phosphoribosyl)-5-[(5-Phosphoribosylamino)Methylideneamino]Imidazole-4-Carboxamide Ketol-Isomerase, EC 5.3.1.16
   phosphoribosylformiminoaicar-phosphate <=> phosphoribulosylformimino-AICAR-phosphate  (cytosol)
   Genes: lni:CWR52_20535

8. GLUTAMIDOTRANS-RXN, EC 2.4.2.-, 4.1.3.-, 4.3.2.10
   phosphoribulosylformimino-AICAR-phosphate + L-Glutamine => D-erythro-imidazol-glycerol-phosphate + L-Glutamate + H+ + AICAR  (cytosol)
   Genes: lni:CWR52_20530 or rsy:RSUY_05230 or lni:CWR52_20540

9. 5-Amino-2-oxopentanoate:2-oxoglutarate aminotransferase, EC 2.6.1.9
   imidazole acetol-phosphate + L-Glutamate <=> L-histidinol-phosphate + 2-Oxoglutarate  (cytosol)
   Genes: cku:UL82_00420 or ern:BFV67_14075

10. HISTIDPHOS-RXN, EC 3.1.3.15
   H2O + L-histidinol-phosphate => Phosphate + L-Histidinol  (cytosol)
   Genes: lni:CWR52_20545

11. Histidinol dehydrogenase, EC 1.1.1.23
   L-Histidinol + NAD <=> NADH + H+ + L-Histidinal  (cytosol)
   Genes: bcv:Bcav_2396 or ern:BFV67_14070

12. Histidinal dehydrogenase, EC 1.1.1.23
   L-Histidinal + H2O + NAD <=> L-Histidine + NADH + 2 H+  (cytosol)
   Genes: bcv:Bcav_2396 or ern:BFV67_14070

13. L-Histidine Ammonia-Lyase (Urocanate-Forming), EC 4.3.1.3
   L-Histidine => Urocanate + NH3  (cytosol)
   Genes: ern:BFV67_06270 or cof:FOZ74_06770

14. 4,5-Dihydro-4-oxo-5-imidazolepropanoate hydro-lyase, EC 4.2.1.49
   4-Imidazolone-5-propanoate <=> H2O + Urocanate  (cytosol)
   Genes: esh:C1N69_06630

15. N-Formimino-L-glutamate formiminohydrolase, EC 3.5.3.8
   Formamide + L-Glutamate => N-Formimino-L-glutamate + H2O  (cytosol)
   Genes: lni:CWR52_05620

16. D-erythro-1-(Imidazol-4-yl)glycerol 3-phosphate hydro-lyase, EC 4.2.1.19
   D-erythro-imidazol-glycerol-phosphate => H2O + imidazole acetol-phosphate  (cytosol)
   Genes: lni:CWR52_20545

17. Imidazole acetaldehyde:NAD+ oxidoreductase, EC 1.2.1.3
   Imidazole acetaldehyde + H2O + NAD <=> 4-Imidazoleacetate + NADH + 2 H+  (cytosol)
   Genes: ecls:LI67_003815

Genes: bcv:Bcav_2396, ern:BFV67_14070, cku:UL82_00420, ern:BFV67_14075, ern:BFV67_06270, cof:FOZ74_06770, ern:BFV67_14100, vff:VITFI_CDS0187, gak:X907_2014, lni:CWR52_05620, lni:CWR52_20530, rsy:RSUY_05230, lni:CWR52_20540, tphg:FUT81_04240, lni:CWR52_05625, enc:ECL_03339, mno:Mnod_1040, lni:CWR52_20545, ecls:LI67_003815, esh:C1N69_06630, lni:CWR52_20535

Subsystem: Histidine metabolism